Pathway: Nitrogen metabolism - Treponema pallidum subsp. pallidum Nichols
KEGG pathway tpw00910
Organism: Treponema pallidum subsp. pallidum Nichols (Prokaryotes > Bacteria > Spirochaetota > Treponema)
Projected from a reference pathway through KEGG orthologs, so not all of it need apply to this organism.
Only part of this genome's gene assignments is listed here.
Class: Metabolism > Energy metabolism

The biological process of the nitrogen cycle is a complex interplay among different microorganisms catalyzing different reactions, where nitrogen is found in various oxidation states ranging from +5 in nitrate to -3 in ammonia. The core nitrogen cycle involves four reduction pathways and two oxidation pathways. Nitrogen fixation is the process of reducing atmospheric molecular nitrogen to ammonia, a biologically useful reduced form incorporated into amino acids and other vital compounds. The ability of fixing atmospheric nitrogen by the nitrogenase enzyme complex is present in restricted prokaryotes (diazotrophs). The other reduction pathways are assimilatory nitrate reduction and dissimilatory nitrate reduction both for conversion to ammonia, and denitrification. Denitrification is a respiration in which nitrate or nitrite is reduced as a terminal electron acceptor under low oxygen or anoxic conditions, producing gaseous nitrogen compounds (N2, NO and N2O) to the atmosphere. The two oxidation pathways are nitrification and anaerobic ammonium oxidation (anammox). Nitrification is the oxidation of ammonia (NH3) with oxygen into nitrite followed by the oxidation of nitrite into nitrate. The first step is performed by ammonia-oxidizing microorganisms (e.g., Nitrosomonas and Nitrosococcus) and the second step by nitrite-oxidizing microorganisms (e.g., Nitrobacter). Anammox is a biochemical process of oxidizing ammonium (NH4+) into dinitrogen gas (N2) using nitrite as an electron acceptor. It occurs in the anammoxosome, a membrane bound compartment inside the cytoplasm, of anammox bacteria (e.g., Planctomycetes).

Reactions:
L-Glutamate <=> Ammonia. L-Glutamate + NADP+ + H2O <=> 2-Oxoglutarate + Ammonia + NADPH + H+ (R00248, EC 1.4.1.13). Catalysed by glutamate synthase (NADPH) small chain: gltD (TPANIC_0735).
L-Glutamine => L-Glutamate. 2 L-Glutamate + NADP+ <=> L-Glutamine + 2-Oxoglutarate + NADPH + H+ (R00114, EC 1.4.1.13). Catalysed by glutamate synthase (NADPH) small chain: gltD.
